Lipoprotein biosynthesis (signal peptide cleavage) in Methylobacterium terricola

Class: Protein modification. Proteins placed by automatic annotation (unreviewed entries).

Other members. Genes: lspA (FF100_22910, A0A5C4LBQ6)
